One subsystem of EMBL GEMs Methylomonas lenta R 45370, a genome-scale metabolic model of Methylomonas lenta R 45370: 139 reactions and 126 genes.
The model file names no subsystems; reactions are grouped by the subsystem or pathway that their identifiers have in BiGG, VMH, KEGG or MetaCyc, so a group may be only a fragment of its pathway.

reaction | equation | compartment | EC | gene rule | PMID
4-amino-4-deoxychorismate synthase | Chorismate + L-Glutamine => 4-amino-4-deoxychorismate + L-Glutamate | cytosol | 2.6.1.85 | WP_066982632.1 and WP_066985420.1 | -
4-aminobenzoate synthase | 4-amino-4-deoxychorismate => 4-Aminobenzoate + H+ + Pyruvate | cytosol | 4.1.3.38 | WP_066988156.1 or WP_066988158.1 | -
Dihydropteroate synthase | 4-Aminobenzoate + 6-hydroxymethyl-dihydropterin pyrophosphate => Dihydropteroate + Diphosphate | cytosol | 2.5.1.15 | WP_066983361.1 | -
Dihydrofolate synthase | ATP + Dihydropteroate + L-Glutamate => ADP + 7,8-Dihydrofolate + H+ + Phosphate | cytosol | 6.3.2.17 | WP_066983361.1 or WP_066985680.1 | -
Dihydrofolate reductase | 7,8-Dihydrofolate + H+ + Nicotinamide adenine dinucleotide phosphate - reduced <=> Nicotinamide adenine dinucleotide phosphate + 5,6,7,8-Tetrahydrofolate | cytosol | 1.5.1.3 | WP_066982473.1 | -
1-deoxy-D-xylulose 5-phosphate synthase | Glyceraldehyde 3-phosphate + H+ + Pyruvate => CO2 + 1-deoxy-D-xylulose 5-phosphate | cytosol | 2.2.1.7 | WP_083960500.1 | -
1-deoxy-D-xylulose reductoisomerase | 1-deoxy-D-xylulose 5-phosphate + H+ + Nicotinamide adenine dinucleotide phosphate - reduced => 2-C-methyl-D-erythritol 4-phosphate + Nicotinamide adenine dinucleotide phosphate | cytosol | 1.1.1.267 | WP_066981850.1 | -
2-C-methyl-D-erythritol 4-phosphate cytidylyltransferase | 2-C-methyl-D-erythritol 4-phosphate + CTP + H+ => 4-(cytidine 5'-diphospho)-2-C-methyl-D-erythritol + Diphosphate | cytosol | 2.7.7.60 | WP_066986414.1 | -
4-(cytidine 5'-diphospho)-2-C-methyl-D-erythritol kinase | 4-(cytidine 5'-diphospho)-2-C-methyl-D-erythritol + ATP => 2-phospho-4-(cytidine 5'-diphospho)-2-C-methyl-D-erythritol + ADP + H+ | cytosol | 2.7.1.148 | WP_066985503.1 | -
2-C-methyl-D-erythritol 2,4-cyclodiphosphate synthase | 2-phospho-4-(cytidine 5'-diphospho)-2-C-methyl-D-erythritol => 2-C-methyl-D-erythritol 2,4-cyclodiphosphate + CMP | cytosol | 4.6.1.12 | WP_066986417.1 | -
2C-methyl-D-erythritol 2,4 cyclodiphosphate dehydratase | 2-C-methyl-D-erythritol 2,4-cyclodiphosphate + Nicotinamide adenine dinucleotide - reduced => 1-hydroxy-2-methyl-2-(E)-butenyl 4-diphosphate + H2O + Nicotinamide adenine dinucleotide | cytosol | - | WP_066983391.1 or WP_066987920.1 | -
1-hydroxy-2-methyl-2-(E)-butenyl 4-diphosphate reductase (dmpp) | H+ + 1-hydroxy-2-methyl-2-(E)-butenyl 4-diphosphate + Nicotinamide adenine dinucleotide - reduced => Dimethylallyl diphosphate + H2O + Nicotinamide adenine dinucleotide | cytosol | 1.17.1.2 | WP_066979250.1 or WP_066987160.1 | -
Dimethylallyltranstransferase | Dimethylallyl diphosphate + Isopentenyl diphosphate => Geranyl diphosphate + Diphosphate | cytosol | 2.5.1.1 | WP_066978195.1 | -
Geranyltranstransferase | Geranyl diphosphate + Isopentenyl diphosphate => Farnesyl diphosphate + Diphosphate | cytosol | 2.5.1.10 | WP_066978195.1 | -
Heme O synthase | Farnesyl diphosphate + H2O + Protoheme => Heme O + Diphosphate | cytosol | 2.5.1.- | WP_066988073.1 | -
Octaprenyl pyrophosphate synthase | Farnesyl diphosphate + 5 Isopentenyl diphosphate => All-trans-Octaprenyl diphosphate + 5 Diphosphate | cytosol | 2.5.1.90 | WP_066981081.1 | -
1,4-dihydroxy-2-naphthoate octaprenyltransferase | 1,4-Dihydroxy-2-naphthoate + H+ + All-trans-Octaprenyl diphosphate => 2-Demethylmenaquinol 8 + CO2 + Diphosphate | cytosol | 2.5.1.74 | WP_083960571.1 | -
S-adenosylmethione:2-demthylmenaquinole methyltransferase (menaquinone 8) | 2-Demethylmenaquinol 8 + S-Adenosyl-L-methionine => S-Adenosyl-L-homocysteine + H+ + Menaquinol 8 | cytosol | 2.1.1.163 | WP_066979038.1 or WP_066980145.1 | -
Hydroxybenzoate octaprenyltransferase | 4-Hydroxybenzoate + All-trans-Octaprenyl diphosphate => 3-Octaprenyl-4-hydroxybenzoate + Diphosphate | cytosol | 2.5.1.39 | WP_066982315.1 | -
Octaprenyl-hydroxybenzoate decarboxylase | 3-Octaprenyl-4-hydroxybenzoate + H+ => 2-Octaprenylphenol + CO2 | cytosol | 4.1.1.98 | WP_066985779.1 or WP_066987607.1 or (WP_066985779.1 and WP_066987607.1) | -
2-Octaprenylphenol hydroxylase | 2-Octaprenylphenol + 0.5 O2 => 2-Octaprenyl-6-hydroxyphenol | cytosol | - | WP_066979044.1 | -
Undecaprenyl diphosphate synthase | Farnesyl diphosphate + 8 Isopentenyl diphosphate => 8 Diphosphate + Undecaprenyl diphosphate | cytosol | 2.5.1, 2.5.1.31, 2.5.1. | WP_066981845.1 | -
Isopentenyl-diphosphate D-isomerase | Isopentenyl diphosphate <=> Dimethylallyl diphosphate | cytosol | 5.3.3.2 | WP_066983059.1 | -
1-hydroxy-2-methyl-2-(E)-butenyl 4-diphosphate reductase (ipdp) | H+ + 1-hydroxy-2-methyl-2-(E)-butenyl 4-diphosphate + Nicotinamide adenine dinucleotide - reduced => H2O + Isopentenyl diphosphate + Nicotinamide adenine dinucleotide | cytosol | 1.17.1.2 | WP_066979250.1 or WP_066987160.1 | -
2C-methyl-D-erythritol 2,4 cyclodiphosphate dehydratase | 2-C-methyl-D-erythritol 2,4-cyclodiphosphate + 2 Flavodoxin reduced + H+ => 2 Flavodoxin semi oxidized + 1-hydroxy-2-methyl-2-(E)-butenyl 4-diphosphate + H2O | cytosol | - | WP_066980742.1 and WP_066983391.1 | -
Pyridoxine 5'-phosphate synthase | 1-deoxy-D-xylulose 5-phosphate + Nicotinamide adenine dinucleotide + O-Phospho-4-hydroxy-L-threonine => CO2 + H+ + 2 H2O + Nicotinamide adenine dinucleotide - reduced + Pyridoxine 5'-phosphate + Phosphate | cytosol | - | WP_066979225.1 and WP_066981149.1 | -
Pyridoxine 5'-phosphate oxidase (anaerboic | Nicotinamide adenine dinucleotide + Pyridoxine 5'-phosphate => H+ + Nicotinamide adenine dinucleotide - reduced + Pyridoxal 5'-phosphate | cytosol | - | - | -
D-alanine transaminase | D-Alanine + Pyridoxal 5'-phosphate => Pyridoxamine 5'-phosphate + Pyruvate | cytosol | - | WP_066983522.1 | -
Pyridoxamine 5'-phosphate oxidase | H2O + O2 + Pyridoxamine 5'-phosphate => Hydrogen peroxide + Ammonium + Pyridoxal 5'-phosphate | cytosol | 1.4.3.5 | - | -
Alanine transaminase | L-Alanine + Pyridoxal 5'-phosphate => Pyridoxamine 5'-phosphate + Pyruvate | cytosol | - | WP_066983522.1 | -
Thiazole phosphate synthesis | ATP + L-Cysteine + 1-deoxy-D-xylulose 5-phosphate + L-Tyrosine => 4-Methyl-5-(2-phosphoethyl)-thiazole + L-Alanine + AMP + CO2 + H+ + H2O + Diphosphate + 4-Hydroxy-benzyl alcohol | cytosol | - | WP_066977342.1 or WP_066983304.1 | -
Thiamine-phosphate diphosphorylase | 2-Methyl-4-amino-5-hydroxymethylpyrimidine diphosphate + 4-Methyl-5-(2-phosphoethyl)-thiazole + H+ => Diphosphate + Thiamin monophosphate | cytosol | 2.5.1.3 | WP_066980321.1 | -
Thiamine-phosphate kinase | ATP + Thiamin monophosphate => ADP + Thiamine diphosphate | cytosol | 2.7.4.16 | WP_066983304.1 | -
Thiamin pyrophosphatase | H2O + Thiamine diphosphate => H+ + Phosphate + Thiamin monophosphate | cytosol | 3.6.1.15 | WP_066984092.1 | -
Acidphosphatase | 2 H2O + Thiamine diphosphate => H+ + 2 Phosphate + Thiamin | cytosol | 3.1.3.2 | - | -
Thiazole phosphate synthesis | ATP + Dehydroglycine + 1-deoxy-D-xylulose 5-phosphate + H+ + IscS with bound sulfur + Nicotinamide adenine dinucleotide phosphate - reduced => 4-Methyl-5-(2-phosphoethyl)-thiazole + AMP + CO2 + 2 H2O + IscS sulfur acceptor protein + Nicotinamide adenine dinucleotide phosphate + Diphosphate | cytosol | - | - | -
ISC Cysteine desulfuration | L-Cysteine + IscS sulfur acceptor protein => L-Alanine + IscS with bound sulfur | cytosol | - | WP_066980712.1 or WP_066987786.1 | -
ISC [2Fe-2S] regeneration | [2Fe-1S] desulfurated iron-sulfur cluster + IscS with bound sulfur + IscU scaffold protein => 4 H+ + IscS sulfur acceptor protein + IscU with bound [2Fe-2S] cluster | cytosol | - | (WP_066980709.1 and WP_066980712.1) or (WP_066980709.1 and WP_066987786.1) | -
ISC [2Fe-2S] Synthesis II | Flavin adenine dinucleotide reduced + 2 Fe2+ + 2 IscS with bound sulfur + IscU with bound [2Fe-2S] cluster => Flavin adenine dinucleotide oxidized + 6 H+ + 2 IscS sulfur acceptor protein + IscU with two bound [2Fe-2S] clusters | cytosol | - | (WP_066980709.1 and WP_066980712.1) or (WP_066980709.1 and WP_066987786.1) | -
ISC [4Fe-4S] Reduction | Flavin adenine dinucleotide reduced + 2 H+ + IscU with two bound [2Fe-2S] clusters => Flavin adenine dinucleotide oxidized + IscU with bound [4Fe-4S] cluster | cytosol | - | WP_066984791.1 or (WP_066980709.1 and WP_066980712.1) or (WP_066980709.1 and WP_066987786.1) | -
ISC [4Fe-4S] Transfer | 4 H+ + IscU with bound [4Fe-4S] cluster => [4Fe-4S] iron-sulfur cluster + IscU scaffold protein | cytosol | - | (WP_066980709.1 and WP_066980712.1) or (WP_066980709.1 and WP_066987786.1) or (WP_066984791.1 and WP_066987784.1) | -
Lipoate synthase | [4Fe-4S] iron-sulfur cluster + 2 S-Adenosyl-L-methionine + H+ + Nicotinamide adenine dinucleotide + Octanoate (protein bound) => [2Fe-2S] iron-sulfur cluster + 2 5'-Deoxyadenosine + 2 Fe2+ + Lipoate (protein bound) + 2 L-Methionine + Nicotinamide adenine dinucleotide - reduced | cytosol | - | WP_066986279.1 | -
Biotin synthase | [2Fe-2S] iron-sulfur cluster + S-Adenosyl-L-methionine + Dethiobiotin => [2Fe-1S] desulfurated iron-sulfur cluster + Biotin + 5'-Deoxyadenosine + H+ + L-Methionine | cytosol | - | WP_066987088.1 | -
Biotin synthase | Dethiobiotin + 2 Sulfur <=> Biotin + Hydrogen sulfide | cytosol | 2.8.1.6 | - | -
5'-deoxyadenosine nuclosidase | 5'-Deoxyadenosine + H2O => 5'-deoxyribose + Adenine | cytosol | - | - | -
Ferrochelatase | Fe2+ + Protoporphyrin => 2 H+ + Protoheme | cytosol | 4.99.1.1 | WP_066983774.1 | -
Sirohydrochlorin ferrochelatase | Fe2+ + Sirohydrochlorin => 3 H+ + Siroheme | cytosol | 4.99.1.4 | WP_066988035.1 | -
ISC [2Fe-2S] Transfer | 4 H+ + IscU with bound [2Fe-2S] cluster => [2Fe-2S] iron-sulfur cluster + IscU scaffold protein | cytosol | - | (WP_066980709.1 and WP_066980712.1) or (WP_066980709.1 and WP_066987786.1) or (WP_066984791.1 and WP_066987784.1) | -
MoaD sulfuration (nadh, assumed) | IscS with bound sulfur + MoaD Protein with bound AMP + Nicotinamide adenine dinucleotide - reduced => AMP + IscS sulfur acceptor protein + MoaD Protein with thiocarboxylate + Nicotinamide adenine dinucleotide | cytosol | - | - | -
Molybdopterin synthase | Cyclic pyranopterin monophosphate + Cu2+ + 2 MoaD Protein with thiocarboxylate => 5 H+ + 2 MoaD Protein with carboxylate + Molybdopterin | cytosol | - | WP_066979654.1 and WP_066979657.1 | -
Molybdopterin synthase sulfurylase | ATP + H+ + MoaD Protein with carboxylate => MoaD Protein with bound AMP + Diphosphate | cytosol | - | WP_066981646.1 or WP_083960434.1 | -
Molybdopterin adenylyltransferase | ATP + H+ + Molybdopterin => Adenylated molybdopterin + Diphosphate | cytosol | 2.7.7.75 | WP_066984731.1 | -
Bis-molybdenum cofactor synthase | Molybdenum cofactor + Adenylated molybdopterin => AMP + Bis-molybdenum cofactor + Cu2+ | cytosol | - | WP_066984745.1 or WP_083960668.1 | -
Bis-molybdopterin guanine dinucleotide synthase (single GDP) | Bis-molybdenum cofactor + GTP + H+ => Bis-molybdopterin mono-guanine dinucleotide + Diphosphate | cytosol | - | WP_066976725.1 or WP_066981490.1 or (WP_066976725.1 and WP_066981490.1) | -
Bis-molybdopterin guanine dinucleotide synthase | Bis-molybdopterin mono-guanine dinucleotide + GTP + H+ => Bis-molybdopterin guanine dinucleotide + Diphosphate | cytosol | - | WP_066976725.1 or WP_066981490.1 or (WP_066976725.1 and WP_066981490.1) | -
Molybdenum cofactor synthase | 2 H+ + Molybdate + Adenylated molybdopterin => AMP + Cu2+ + H2O + Molybdenum cofactor | cytosol | - | WP_066984745.1 or WP_083960668.1 | -
Gamma-glutamylcysteine synthetase | ATP + L-Cysteine + L-Glutamate => ADP + Gamma-L-Glutamyl-L-cysteine + H+ + Phosphate | cytosol | 6.3.2.2 | WP_066981365.1 | -
Glutathione synthetase | ATP + Gamma-L-Glutamyl-L-cysteine + Glycine => ADP + Reduced glutathione + H+ + Phosphate | cytosol | 6.3.2.3 | WP_066982595.1 | -
Glutathione oxidoreductase | Oxidized glutathione + H+ + Nicotinamide adenine dinucleotide phosphate - reduced <=> 2 Reduced glutathione + Nicotinamide adenine dinucleotide phosphate | cytosol | 1.8.1.7 | WP_066976286.1 | -
Glutamyl-tRNA synthetase | ATP + L-Glutamate + TRNA (Glu) => AMP + L-Glutamyl-tRNA(Glu) + Diphosphate | cytosol | 6.1.1.24 | WP_066981475.1 or WP_066987745.1 | -
Glutamyl-tRNA reductase | L-Glutamyl-tRNA(Glu) + H+ + Nicotinamide adenine dinucleotide phosphate - reduced => L-Glutamate 1-semialdehyde + Nicotinamide adenine dinucleotide phosphate + TRNA (Glu) | cytosol | 1.2.1.70 | WP_066985516.1 | -
Glutamate-1-semialdehyde aminotransferase | L-Glutamate 1-semialdehyde <=> 5-Amino-4-oxopentanoate | cytosol | 5.4.3.8 | WP_066982421.1 | -
Porphobilinogen synthase | 2 5-Amino-4-oxopentanoate => H+ + 2 H2O + Porphobilinogen | cytosol | 4.2.1.24 | WP_066986103.1 | -
Hydroxymethylbilane synthase | H2O + 4 Porphobilinogen => Hydroxymethylbilane + 4 Ammonium | cytosol | 4.3.1.8 | WP_066987617.1 | -
Uroporphyrinogen-III synthase | Hydroxymethylbilane => H2O + Uroporphyrinogen III | cytosol | 4.2.1.75 | WP_066987612.1 | -
Uroporphyrinogen methyltransferase | 2 S-Adenosyl-L-methionine + Uroporphyrinogen III => 2 S-Adenosyl-L-homocysteine + Dihydrosirohydrochlorin + H+ | cytosol | 2.1.1.107 | WP_066987611.1 or WP_066988035.1 | -
Sirohydrochlorin dehydrogenase (NAD) | Dihydrosirohydrochlorin + Nicotinamide adenine dinucleotide => H+ + Nicotinamide adenine dinucleotide - reduced + Sirohydrochlorin | cytosol | 1.3.1.76 | WP_066988035.1 | -
Uroporphyrinogen decarboxylase (uroporphyrinogen III) | 4 H+ + Uroporphyrinogen III => 4 CO2 + Coproporphyrinogen III | cytosol | 4.1.1.37 | WP_066985981.1 | -
Coproporphyrinogen oxidase (O2 required) | Coproporphyrinogen III + 2 H+ + O2 => 2 CO2 + 2 H2O + Protoporphyrinogen IX | cytosol | 1.3.3.3 | WP_066979578.1 or WP_066980481.1 | -
Protoporphyrinogen oxidase (aerobic) | 1.5 O2 + Protoporphyrinogen IX => 3 H2O + Protoporphyrin | cytosol | 1.3.3.4 | WP_066977810.1 or WP_066985522.1 | -
Oxygen Independent coproporphyrinogen-III oxidase | 2 S-Adenosyl-L-methionine + Coproporphyrinogen III => 2 CO2 + 2 5'-Deoxyadenosine + 2 L-Methionine + Protoporphyrinogen IX | cytosol | 1.3.99.22 | WP_066980481.1 or WP_066985820.1 or WP_083960678.1 | -
O-Phospho-4-hydroxy-L-threonine:2-oxoglutarate aminotransferase | L-Glutamate + 2-Oxo-3-hydroxy-4-phosphobutanoate <=> 2-Oxoglutarate + O-Phospho-4-hydroxy-L-threonine | cytosol | 2.6.1.52 | WP_066987178.1 | -
4-Hydroxy-L-threonine synthase | H2O + O-Phospho-4-hydroxy-L-threonine => 4-Hydroxy-L-threonine + Phosphate | cytosol | 4.2.3.1 | WP_066982751.1 | -
4-Hydroxy-L-threonine kinase | 4-Hydroxy-L-threonine + ATP => ADP + H+ + O-Phospho-4-hydroxy-L-threonine | cytosol | 2.7.1 | - | -
S-adenosylmethione:2-demethylmenaquinone methyltransferase | 2-Demethylmenaquinone 8 + S-Adenosyl-L-methionine => S-Adenosyl-L-homocysteine + H+ + Menaquinone 8 | cytosol | - | WP_066979038.1 or WP_066979248.1 | -
L-aspartate oxidase | L-Aspartate + Menaquinone 8 => H+ + Iminoaspartate + Menaquinol 8 | cytosol | - | WP_066987666.1 | -
Quinolinate synthase | Dihydroxyacetone phosphate + Iminoaspartate => 2 H2O + Phosphate + Quinolinate | cytosol | 2.5.1.72 | WP_066988014.1 | -
Nicotinate-nucleotide diphosphorylase (carboxylating) | 2 H+ + 5-Phospho-alpha-D-ribose 1-diphosphate + Quinolinate => CO2 + Nicotinate D-ribonucleotide + Diphosphate | cytosol | 2.4.2.19 | WP_066980987.1 | -
4-amino-2-methyl-5-phosphomethylpyrimidine synthetase | 5-amino-1-(5-phospho-D-ribosyl)imidazole + H2O => 4-Amino-2-methyl-5-phosphomethylpyrimidine + 2 Formate + 4 H+ | cytosol | - | WP_066981075.1 | -
Phosphomethylpyrimidine kinase | 4-Amino-2-methyl-5-phosphomethylpyrimidine + ATP => 2-Methyl-4-amino-5-hydroxymethylpyrimidine diphosphate + ADP | cytosol | 2.7.4.7 | WP_066980321.1 or WP_066980324.1 | -
2-Methyl-4-amino-5-hydroxymethylpyrimidine diphosphatase | 2-Methyl-4-amino-5-hydroxymethylpyrimidine diphosphate + H2O => 4-Amino-2-methyl-5-phosphomethylpyrimidine + H+ + Phosphate | cytosol | - | WP_066984092.1 | -
4-amino-2-methyl-5-phosphomethylpyrimidine synthetase | 5-amino-1-(5-phospho-D-ribosyl)imidazole + H2O + Nicotinamide adenine dinucleotide => 4-Amino-2-methyl-5-phosphomethylpyrimidine + 2 Formate + 3 H+ + Nicotinamide adenine dinucleotide - reduced | cytosol | - | WP_066981075.1 | -
Aspartate 1-decarboxylase | L-Aspartate + H+ => Beta-Alanine + CO2 | cytosol | 4.1.1.15 | WP_066976416.1 or WP_066984401.1 | -
Pantothenate synthase | Beta-Alanine + ATP + (R)-Pantoate => AMP + H+ + (R)-Pantothenate + Diphosphate | cytosol | 6.3.2.1 | WP_066976370.1 | -
Pantothenate kinase | ATP + (R)-Pantothenate => D-4'-Phosphopantothenate + ADP + H+ | cytosol | 2.7.1.33 | WP_066984027.1 | -
Phosphopantothenate-cysteine ligase | D-4'-Phosphopantothenate + CTP + L-Cysteine => N-((R)-4-Phosphopantothenoyl)-L-cysteine + CMP + H+ + Diphosphate | cytosol | 6.3.2.5 | WP_066983019.1 | -
Phosphopantothenoylcysteine decarboxylase | N-((R)-4-Phosphopantothenoyl)-L-cysteine + H+ => CO2 + Pantetheine 4'-phosphate | cytosol | 4.1.1.36 | WP_066983019.1 | -
Pantetheine-phosphate adenylyltransferase | ATP + H+ + Pantetheine 4'-phosphate => Dephospho-CoA + Diphosphate | cytosol | 2.7.7.3 | WP_066988082.1 | -
Dephospho-CoA kinase | ATP + Dephospho-CoA => ADP + Coenzyme A + H+ | cytosol | 2.7.1.24 | WP_066986002.1 | -
L-aspartate oxidase | L-Aspartate + Ubiquinone-8 => H+ + Iminoaspartate + Ubiquinol-8 | cytosol | - | WP_066987666.1 | -
L-aspartate oxidase | L-Aspartate + Fumarate => H+ + Iminoaspartate + Succinate | cytosol | 1.5.99 | WP_066987666.1 | -
L-aspartate oxidase | L-Aspartate + O2 => H+ + Hydrogen peroxide + Iminoaspartate | cytosol | 1.4.3.16 | WP_066987666.1 | -
Biotin synthase (ala-L producing) | L-Cysteine + Dethiobiotin => L-Alanine + Biotin + 2 H+ | cytosol | - | WP_066987088.1 | -
Biotin synthase | S-Adenosyl-L-methionine + Dethiobiotin + Sulfur => Biotin + 5'-Deoxyadenosine + H+ + L-Methionine | cytosol | 2.8.1.6 | WP_066987088.1 | -
Cobinamide adenyltransferase | ATP + Cobinamide + H+ <=> Adenosyl cobinamide + Inorganic triphosphate | cytosol | 2.5.1.17 | WP_066977729.1 | -
Cob(I)alamin adenosyltransferase | ATP + Cob(I)alamin + H+ <=> Adenosylcobalamin + Inorganic triphosphate | cytosol | 2.5.1.17 | WP_066977729.1 | -
Cobinamide adenyltransferase | ATP + Cobinamide + H2O => Adenosyl cobinamide + Phosphate + Diphosphate | cytosol | - | WP_066977729.1 | -
Cob(I)alamin adenosyltransferase | ATP + Cob(I)alamin + H2O => Adenosylcobalamin + Phosphate + Diphosphate | cytosol | 2.5.1.17 | WP_066977729.1 | -
Chorismate pyruvate lyase | Chorismate => 4-Hydroxybenzoate + Pyruvate | cytosol | 4.1.3.40 | WP_083960550.1 | -
Cyclic pyranopterin monophosphate synthase | GTP + H2O => Cyclic pyranopterin monophosphate + Diphosphate | cytosol | 4.1.99.18 | WP_066977383.1 and WP_066979660.1 | -
3,4-Dihydroxy-2-butanone-4-phosphate synthase | D-Ribulose 5-phosphate => 3,4-dihydroxy-2-butanone 4-phosphate + Formate + H+ | cytosol | 4.1.99.12 | WP_066983313.1 or WP_066985154.1 | -
Riboflavin synthase | 4-(1-D-Ribitylamino)-5-aminouracil + 3,4-dihydroxy-2-butanone 4-phosphate => 6,7-Dimethyl-8-(1-D-ribityl)lumazine + 2 H2O + Phosphate | cytosol | 2.5.1.78 | WP_066983310.1 | -
Riboflavin synthase | 2 6,7-Dimethyl-8-(1-D-ribityl)lumazine => 4-(1-D-Ribitylamino)-5-aminouracil + Riboflavin | cytosol | 2.5.1.9 | WP_066983317.1 | -
Riboflavin kinase | ATP + Riboflavin => ADP + FMN + H+ | cytosol | 2.7.1.26 | WP_066982237.1 | -
FMN adenylyltransferase | ATP + FMN + H+ => Flavin adenine dinucleotide oxidized + Diphosphate | cytosol | 2.7.7.2 | WP_066982237.1 | -
FMN reductase | FMN + H+ + Nicotinamide adenine dinucleotide phosphate - reduced => Reduced FMN + Nicotinamide adenine dinucleotide phosphate | cytosol | 1.5.1.39 | WP_066978627.1 | -
2,3-dihydroxybenzoylserine hydrolase | 2,3-dihydroxybenzoylserine + H2O => 2,3-Dihydroxybenzoate + L-Serine | cytosol | - | - | -
2,3-dihydroxybenzoate adenylate synthase | 2,3-Dihydroxybenzoate + ATP + H+ => (2,3-Dihydroxybenzoyl)adenylate + Diphosphate | cytosol | 2.7.7.58 | - | -
Enterochelin synthase | 3 (2,3-Dihydroxybenzoyl)adenylate + 3 L-seryl-AMP => 6 AMP + Enterochelin + 9 H+ | cytosol | - | - | -
(L-seryl)adenylate synthase | ATP + H+ + L-Serine <=> Diphosphate + L-seryl-AMP | cytosol | - | WP_066978977.1 | -
Erythrose 4-phosphate dehydrogenase | D-Erythrose 4-phosphate + H2O + Nicotinamide adenine dinucleotide <=> 4-Phospho-D-erythronate + 2 H+ + Nicotinamide adenine dinucleotide - reduced | cytosol | 1.2.1.72 | WP_066979199.1 | -
Erythronate 4-phosphate (4per) dehydrogenase | 4-Phospho-D-erythronate + Nicotinamide adenine dinucleotide <=> H+ + Nicotinamide adenine dinucleotide - reduced + 2-Oxo-3-hydroxy-4-phosphobutanoate | cytosol | 1.1.1.290 | - | -
FAD reductase | Flavin adenine dinucleotide oxidized + H+ + Nicotinamide adenine dinucleotide - reduced => Flavin adenine dinucleotide reduced + Nicotinamide adenine dinucleotide | cytosol | 1.5.1.45 | WP_066978627.1 or WP_066983243.1 | -
Fe(III) reduction | Flavin adenine dinucleotide reduced + 2 Fe3+ => Flavin adenine dinucleotide oxidized + 2 Fe2+ + 2 H+ | cytosol | - | WP_066978627.1 | -
GDP diphosphokinase | ATP + GDP => AMP + H+ + Guanosine 3',5'-bis(diphosphate) | cytosol | 2.7.6.5 | WP_066984048.1 or WP_066986475.1 | -
Guanosine-3',5'-bis(diphosphate) 3'-diphosphatase | H2O + Guanosine 3',5'-bis(diphosphate) => GDP + Diphosphate | cytosol | 3.1.7.2 | WP_066984048.1 or WP_083960711.1 | -
GTP cyclohydrolase I | GTP + H2O => 2-Amino-4-hydroxy-6-(erythro-1,2,3-trihydroxypropyl)dihydropteridine triphosphate + Formate + H+ | cytosol | 3.5.4.16 | WP_066981957.1 or WP_066983771.1 or WP_066984476.1 | -
Dihydroneopterin triphosphate pyrophosphatase | 2-Amino-4-hydroxy-6-(erythro-1,2,3-trihydroxypropyl)dihydropteridine triphosphate + H2O => Dihydroneopterin monophosphate + H+ + Diphosphate | cytosol | 3.6.1.67 | WP_066978449.1 or WP_066981592.1 or WP_066986013.1 or WP_066988062.1 or WP_083960441.1 | -
Dihydroneopterin monophosphate dephosphorylase | Dihydroneopterin monophosphate + H2O => Dihydroneopterin + Phosphate | cytosol | 3.6.1.- | WP_066978449.1 or WP_066981592.1 or WP_066986916.1 or WP_066988062.1 or WP_083960441.1 | -
Dihydroneopterin aldolase reversible | Dihydroneopterin <=> 6-hydroxymethyl dihydropterin + Glycolaldehyde | cytosol | 4.1.2.25 | WP_066976509.1 | -
6-hydroxymethyl-dihydropterin pyrophosphokinase | 6-hydroxymethyl dihydropterin + ATP => 6-hydroxymethyl-dihydropterin pyrophosphate + AMP + H+ | cytosol | 2.7.6.3 | WP_066976375.1 or WP_066976510.1 | -
GTP cyclohydrolase II (25drapp) | GTP + 3 H2O => 2,5-Diamino-6-(ribosylamino)-4-(3H)-pyrimidinone 5'-phosphate + Formate + 2 H+ + Diphosphate | cytosol | 3.5.4.25 | WP_066983313.1 or WP_066985154.1 | -
Diaminohydroxyphosphoribosylaminopryrimidine deaminase (25drapp) | 2,5-Diamino-6-(ribosylamino)-4-(3H)-pyrimidinone 5'-phosphate + H+ + H2O => 5-Amino-6-(5'-phosphoribosylamino)uracil + Ammonium | cytosol | 3.5.4.26 | WP_066983320.1 | -
5-amino-6-(5-phosphoribosylamino)uracil reductase | 5-Amino-6-(5'-phosphoribosylamino)uracil + H+ + Nicotinamide adenine dinucleotide phosphate - reduced => 5-Amino-6-(5'-phosphoribitylamino)uracil + Nicotinamide adenine dinucleotide phosphate | cytosol | 1.1.1.193 | WP_066983320.1 | -
Pyrimidine phosphatase | 5-Amino-6-(5'-phosphoribitylamino)uracil + H2O => 4-(1-D-Ribitylamino)-5-aminouracil + Phosphate | cytosol | 3.1.3.- | - | -
GTP diphosphokinase | ATP + GTP => AMP + Guanosine 3'-diphosphate 5'-triphosphate + H+ | cytosol | 2.7.6.5 | WP_066986475.1 | -
Guanosine 3'-diphosphate 5'-triphosphate 3'-diphosphatase | Guanosine 3'-diphosphate 5'-triphosphate + H2O => GTP + Diphosphate | cytosol | 3.1.7.2 | WP_066984048.1 or WP_083960711.1 | -
Guanosine-5'-triphosphate,3'-diphosphate diphosphatase | Guanosine 3'-diphosphate 5'-triphosphate + H2O => H+ + Phosphate + Guanosine 3',5'-bis(diphosphate) | cytosol | 3.6.1.40 | WP_083960517.1 | -
Hydroxyethylthiazole kinase | 4-Methyl-5-(2-hydroxyethyl)-thiazole + ATP => 4-Methyl-5-(2-phosphoethyl)-thiazole + ADP + H+ | cytosol | 2.7.1.50 | - | -
Hydroxymethylpyrimidine kinase (ATP) | 4-Amino-5-hydroxymethyl-2-methylpyrimidine + ATP => 4-Amino-2-methyl-5-phosphomethylpyrimidine + ADP + H+ | cytosol | 2.7.1.49 | WP_066980321.1 or WP_066980324.1 or WP_066986216.1 | -
Lipoyl(octanoyl) transferase | H+ + Octanoyl-ACP (n-C8:0ACP) => Acyl carrier protein + Octanoate (protein bound) | cytosol | - | WP_066986283.1 | -
3-methyl-2-oxobutanoate hydroxymethyltransferase | 3-Methyl-2-oxobutanoate + H2O + 5,10-Methylenetetrahydrofolate => 2-Dehydropantoate + 5,6,7,8-Tetrahydrofolate | cytosol | 2.1.2.11 | WP_066976373.1 | -
2-dehydropantoate 2-reductase | 2-Dehydropantoate + H+ + Nicotinamide adenine dinucleotide phosphate - reduced => Nicotinamide adenine dinucleotide phosphate + (R)-Pantoate | cytosol | 1.1.1.169 | WP_066980113.1 | -
NAD diphosphatase | H2O + Nicotinamide adenine dinucleotide => AMP + 2 H+ + NMN | cytosol | 3.6.1.9 | WP_066980327.1 | -
NAD kinase | ATP + Nicotinamide adenine dinucleotide => ADP + H+ + Nicotinamide adenine dinucleotide phosphate | cytosol | 2.7.1.23 | WP_066981527.1 | -
NAD synthase (nh3) | ATP + Deamino-NAD+ + Ammonium => AMP + H+ + Nicotinamide adenine dinucleotide + Diphosphate | cytosol | 6.3.1.5 | WP_066986038.1 | -
Nicotinamidase | H2O + Nicotinamide => Nicotinate + Ammonium | cytosol | 3.5.1.19 | - | -
Naphthoate synthase | O-Succinylbenzoyl-CoA => Coenzyme A + 1,4-Dihydroxy-2-naphthoate | cytosol | 4.1.3.36 | WP_066982505.1 | -
Tyrosine lyase | S-Adenosyl-L-methionine + Nicotinamide adenine dinucleotide phosphate - reduced + L-Tyrosine => P-Cresol + 5'-Deoxyadenosine + Dehydroglycine + H+ + L-Methionine + Nicotinamide adenine dinucleotide phosphate | cytosol | 4.1.99.19 | WP_066987007.1 | -

Subsystem: Cofactor and Prosthetic Group Biosynthesis